EMBL GEMs Mycobacterium moriokaense CIP105393: Citric Acid Cycle
Organism: Mycobacterium moriokaense CIP105393
12 reactions and 18 genes.
The model file names no subsystems; reactions are grouped by the subsystem or pathway that their identifiers have in BiGG, VMH, KEGG or MetaCyc, so a group may be only a fragment of its pathway.

reaction | equation | compartment | EC | gene rule | PMID
AKGDb: Oxoglutarate dehydrogenase (dihydrolipoamide S-succinyltransferase) | Coenzyme A + S Succinyldihydrolipoamide → Succinyl-CoA + Dihydrolipoamide | cytosol | 2.3.1.61 | WP_083157318.1 | -
SUCOAS: Succinyl-CoA synthetase (ADP-forming) | ATP + Coenzyme A + Succinate ⇌ ADP + Phosphate + Succinyl-CoA | cytosol | 6.2.1.5 | WP_083149031.1 and WP_083149032.1 | -
FRD2: Fumarate reductase | Fumarate + Menaquinol 8 → Menaquinone 8 + Succinate | cytosol | - | (WP_083152996.1 and WP_083153864.1 and WP_083153867.1 and WP_083153870.1) or (WP_083152997.1 and WP_083153864.1 and WP_083153867.1 and WP_083153870.1) or (WP_083153864.1 and WP_083153867.1 and WP_083153870.1 and WP_083153872.1) | -
FRD3: Fumarate reductase | 2-Demethylmenaquinol 8 + Fumarate → 2-Demethylmenaquinone 8 + Succinate | cytosol | 1.3.99.1 | (WP_083152996.1 and WP_083153864.1 and WP_083153867.1 and WP_083153870.1) or (WP_083152997.1 and WP_083153864.1 and WP_083153867.1 and WP_083153870.1) or (WP_083153864.1 and WP_083153867.1 and WP_083153870.1 and WP_083153872.1) | -
FUM: Fumarase | Fumarate + H2O ⇌ L-Malate | cytosol | 4.2.1.2 | WP_083157442.1 | -
MDH: Malate dehydrogenase | L-Malate + Nicotinamide adenine dinucleotide ⇌ H+ + Nicotinamide adenine dinucleotide - reduced + Oxaloacetate | cytosol | 1.1.1.37 | WP_083152219.1 | -
CS: Citrate synthase | Acetyl-CoA + H2O + Oxaloacetate → Citrate + Coenzyme A + H+ | cytosol | 2.3.3.3 | WP_083149151.1 or WP_083149155.1 | -
ACONT: Aconitase | Citrate ⇌ Isocitrate | cytosol | 4.2.1.3 | WP_083149569.1 | -
ICDHyr: Isocitrate dehydrogenase (NADP) | Isocitrate + Nicotinamide adenine dinucleotide phosphate ⇌ 2-Oxoglutarate + CO2 + Nicotinamide adenine dinucleotide phosphate - reduced | cytosol | 1.1.1.42 | WP_083153919.1 | -
OXGDC: 2 oxoglutarate decarboxylase | 2-Oxoglutarate + H+ → CO2 + Succinic semialdehyde | cytosol | 4.1.1.71 | WP_083152209.1 | -
CITL: Citrate lyase | Citrate → Acetate + Oxaloacetate | cytosol | 4.1.3.6 | WP_083153350.1 | -
SUCD1: Succinate dehydrogenase | Flavin adenine dinucleotide reduced + Fumarate → Flavin adenine dinucleotide oxidized + Succinate | cytosol | 1.3.5.1 | WP_083153939.1 or (WP_083152996.1 and WP_083153864.1 and WP_083153867.1 and WP_083153870.1) or (WP_083152997.1 and WP_083153864.1 and WP_083153867.1 and WP_083153870.1) or (WP_083153864.1 and WP_083153867.1 and WP_083153870.1 and WP_083153872.1) | -